D-alanine biosynthesis in Bifidobacterium reuteri DSM 23975

Class: Amino-acid biosynthesis. Proteins placed by automatic annotation (unreviewed entries).

Sub-pathway: D-alanine from L-alanine
Step 1 of 1: alanine racemase (EC 5.1.1.1). Genes: BREU_0723 (A0A087CXE4)
  L-alanine = D-alanine [RHEA:20249]
